Wnt signaling pathway - Patella vulgata (common limpet)
KEGG pathway pvul04310
Organism: Patella vulgata (common limpet) (Eukaryotes > Animals > other Protostomes > Mollusks)
Derived from the reference map by orthology, which does not show that the pathway is active here.
Only part of this genome's gene assignments is listed here.
Class: Environmental Information Processing > Signal transduction

Wnt proteins are secreted morphogens that are required for basic developmental processes, such as cell-fate specification, progenitor-cell proliferation and the control of asymmetric cell division, in many different species and organs. There are at least three different Wnt pathways: the canonical pathway, the planar cell polarity (PCP) pathway and the Wnt/Ca2+ pathway. In the canonical Wnt pathway, the major effect of Wnt ligand binding to its receptor is the stabilization of cytoplasmic beta-catenin through inhibition of the bea-catenin degradation complex. Beta-catenin is then free to enter the nucleus and activate Wnt-regulated genes through its interaction with TCF (T-cell factor) family transcription factors and concomitant recruitment of coactivators. Planar cell polarity (PCP) signaling leads to the activation of the small GTPases RHOA (RAS homologue gene-family member A) and RAC1, which activate the stress kinase JNK (Jun N-terminal kinase) and ROCK (RHO-associated coiled-coil-containing protein kinase 1) and leads to remodelling of the cytoskeleton and changes in cell adhesion and motility. WNT-Ca2+ signalling is mediated through G proteins and phospholipases and leads to transient increases in cytoplasmic free calcium that subsequently activate the kinase PKC (protein kinase C) and CAMKII (calcium calmodulin mediated kinase II) and the phosphatase calcineurin.

[Interactions and regulation (reference wiring, genes placed by orthology)]
  126828146 [PORCN] activates 126828881 [WNT2] group (126828881 [WNT2], 126828727 [WNT5], 126832547 [WNT6], 126828729 [WNT7], 126832545 [WNT9], 126832546 [WNT10], 126826527 [WNT11], 126828565 [WNT16], 126832543 [WNT1]).
  126828881 [WNT2] group activates 126810623 [FZD4] group (126810623 [FZD4], 126831689 [FZD5_8], 126832684 [FZD1_7], 126810530 [FZD9_10]) and 126823265 [LRP5_6].
  126823265 [LRP5_6] binds 126810623 [FZD4] group.
  126810623 [FZD4] group acts indirectly on 126828647 [DVL].
  126828647 [DVL] inhibits 126829960 [GSK3B].
  126828647 [DVL] binds 126816262 [CSNK2A]/126808393 [CSNK2B].
  126829960 [GSK3B] inhibits 126832382 [CTNNB1] by phosphorylation.
  126832382 [CTNNB1] activates 126810828 [TCF7L2].
  126810828 [TCF7L2] induces expression of 126817537 [JUN] and 126810385 [CCND2].
  126811341 [AXIN1] binds 126828647 [DVL], 126829960 [GSK3B] and 126832382 [CTNNB1].
  126819468 [PKA] inhibits 126829960 [GSK3B].
  126819468 [PKA] phosphorylates 126832382 [CTNNB1].
  126816900 [LZTS2] inhibits 126832382 [CTNNB1].
  126809968 [MAP3K7] phosphorylates 126823238 [NLK].
  126823238 [NLK] inhibits 126810828 [TCF7L2] by phosphorylation.
  126810009 [SIRT1] inhibits 126832382 [CTNNB1].
  126818237 [RUVBL1] binds 126810828 [TCF7L2] and 126832382 [CTNNB1].
  126814577 [SMAD4] activates 126810828 [TCF7L2].
  126830911 [EP300] binds 126810828 [TCF7L2].
  126827258 [WIF1] inhibits 126828881 [WNT2] group.
  126832391 [BAMBI] activates 126823265 [LRP5_6] and 126810623 [FZD4] group by binding.
  126832391 [BAMBI] activates 126828647 [DVL].
  126814976 [NKD] activates 126828647 [DVL].
  126814976 [NKD] inhibits 126828647 [DVL].
  126828647 [DVL] acts indirectly on 126812443 [RAC1]/126831683 [RAC1].
  126828647 [DVL] binds 126829323 [VANGL] and 126827525 [PRICKLE].
  126827525 [PRICKLE] binds 126829323 [VANGL].
  126824695 [SIAH1] binds 126808835 [CACYBP] and 126832382 [CTNNB1].
  126808835 [CACYBP] binds 126823625 [SKP1]/130010351 [SKP1].
  126823625 [SKP1]/130010351 [SKP1] binds 126811345 [TBL1].
  126811345 [TBL1] ubiquitinates 126832382 [CTNNB1].
  126814372 [FBXW1_11] ubiquitinates 126832382 [CTNNB1].
  126814372 [FBXW1_11] binds 126823625 [SKP1]/130010351 [SKP1].
  126823625 [SKP1]/130010351 [SKP1] binds 126821868 [CUL1].
  126816827 [CTBP] inhibits 126810828 [TCF7L2].
  126824748 [CTNND2] inhibits 126810828 [TCF7L2].
  126811541 [RHOA] group (126811541 [RHOA], 126823534 [RHOA], 126824964 [RHOA], 126828516 [RHOA], 126828889 [RHOA], 126828890 [RHOA], 126828892 [RHOA]) dissociates from 126821521 [DAAM].
  126821521 [DAAM] binds 126828647 [DVL].
  126826527 [WNT11] activates 126810623 [FZD4] group.
  126810623 [FZD4] group binds 126819283 [ROR1] and 126821554 [RYK].
  126807747 [INVS] binds 126828647 [DVL].
  126828727 [WNT5] activates 126810623 [FZD4] group.
  126810623 [FZD4] group acts indirectly on 126821393 [PLCB].
  126821393 [PLCB] is linked to 126811891 [CAMK2], 126810519 [PPP3C]/126811247 [PPP3R]/126822136 [PPP3R] and 126811705 [PRKCA] via Calcium cation.

[Genes]
  126828146: O-palmitoleoyl transferase [K00181; EC 2.3.1.250]
  126828881: wingless-type MMTV integration site family, member 2 [K00182]
  126828727: wingless-type MMTV integration site family, member 5 [K00444]
  126832547: wingless-type MMTV integration site family, member 6 [K00445]
  126828729: wingless-type MMTV integration site family, member 7 [K00572]
  126832545: wingless-type MMTV integration site family, member 9 [K01064]
  126832546: wingless-type MMTV integration site family, member 10 [K01357]
  126826527: wingless-type MMTV integration site family, member 11 [K01384]
  126828565: wingless-type MMTV integration site family, member 16 [K01558]
  126827258: WNT inhibitory factor 1 [K01691]
  126832382: catenin beta 1 [K02105]
  126811341: axin 1 [K02157]
  126828647: segment polarity protein dishevelled [K02353]
  126810623: frizzled-4 [K02354]
  126831689: frizzled-5 [K02375]
  126832684: frizzled-2 [K02432]
  126811705: calcium-dependent protein kinase C isoform X1 [K02677; EC 2.7.11.13]
  126810530: frizzled-9 [K02842]
  126823265: low-density lipoprotein receptor-related protein 6 [K03068]
  126829960: glycogen synthase kinase 3 beta [K03083; EC 2.7.11.26]
  126823625: S-phase kinase-associated protein 1 isoform X1 [K03094]
  130010351: S-phase kinase-associated protein 1 [K03094]
  126816262: casein kinase II subunit alpha [K03097; EC 2.7.11.1]
  126808393: casein kinase II subunit beta [K03115]
  126832543: wingless-type MMTV integration site family, member 1 [K03209]
  126814976: protein naked cuticle homolog 1 isoform X1 [K03213]
  126821868: cullin 1 [K03347]
  126814372: F-box and WD-40 domain protein 1/11 [K03362]
  126819468: protein kinase A [K04345; EC 2.7.11.11]
  126810519: serine/threonine-protein phosphatase 2B catalytic subunit [K04348; EC 3.1.3.16]
  126812443: ras-related C3 botulinum toxin substrate 1 [K04392]
  126831683: ras-related C3 botulinum toxin substrate 2 [K04392]
  126809968: mitogen-activated protein kinase kinase kinase 7 [K04427; EC 2.7.11.25]
  126817537: transcription factor AP-1 [K04448]
  126823238: nemo like kinase [K04468; EC 2.7.11.24]
  126810828: transcription factor 7-like 2 [K04491]
  126816827: C-terminal-binding protein isoform X1 [K04496; EC 1.1.1.428]
  126830911: E1A/CREB-binding protein [K04498; EC 2.3.1.48]
  126818237: RuvB-like protein 1 [K04499; EC 5.6.2.4]
  126814577: mothers against decapentaplegic homolog 4 [K04501]
  126824695: E3 ubiquitin-protein ligase SIAH1 [K04506; EC 2.3.2.27]
  126808835: calcyclin binding protein [K04507]
  126811345: transducin (beta)-like 1 [K04508]
  126829323: vang-like [K04510]
  126827525: prickle [K04511]
  126821521: dishevelled associated activator of morphogenesis [K04512]
  126811541: rho-related GTP-binding protein RhoA-D [K04513]
  126823534: rho-related GTP-binding protein RhoA-D-like [K04513]
  126824964: ras-like GTP-binding protein rhoA [K04513]
  126828516: ras-like GTP-binding protein RHO isoform X1 [K04513]
  126828889: ras-like GTP-binding protein RHO [K04513]
  126828890: ras-like GTP-binding protein Rho1 [K04513]
  126828892: ras-like GTP-binding protein Rho1 [K04513]
  126811891: calcium/calmodulin-dependent protein kinase (CaM kinase) II [K04515; EC 2.7.11.17]
  126828089: protocadherin-like wing polarity protein stan [K04600]
  126819283: receptor tyrosine kinase-like orphan receptor 1 [K05122; EC 2.7.10.1]
  126821554: RYK receptor-like tyrosine kinase [K05128; EC 2.7.10.1]
  126821393: 1-phosphatidylinositol 4,5-bisphosphate phosphodiesterase beta-1 isoform X2 [K05858; EC 3.1.4.11]
  126811247: calcineurin subunit B type 1 [K06268]
  126822136: calcineurin subunit B type 1 [K06268]
  126810385: G1/S-specific cyclin-D2 [K10151]
  126832391: BMP and activin membrane-bound inhibitor homolog [K10162]
  126810009: NAD-dependent protein deacetylase sirtuin 1 [K11411; EC 2.3.1.286]
  126807747: inversin [K19626]
  126812270: ankyrin repeat domain-containing protein 6 [K21435]
  126818066: R-spondin 3 [K23098]
  126811451: protein chibby 1 [K23402]
  126824748: catenin delta-2 [K23491]
  126814552: mothers against decapentaplegic homolog 3 [K23605]
  130010703: protein Daple [K25811]
  126816900: leucine zipper putative tumor suppressor 2 [K26471]
